Organism: Xenorhabdus beddingii. Proteins placed by automatic annotation (unreviewed entries).

Sub-pathway: pyridoxine 5'-phosphate from D-erythrose 4-phosphate
Step 1 of 5: erythrose-4-phosphate dehydrogenase (EC 1.2.1.72). Genes: epd (Xbed_01572, A0A1Y2SQI1)
  D-erythrose 4-phosphate + NAD(+) + H2O = 4-phospho-D-erythronate + NADH + 2 H(+) [RHEA:12056]
Step 2 of 5: 4-phosphoerythronate dehydrogenase (EC 1.1.1.290). Genes: pdxB (Xbed_01460, A0A1Y2SN67)
  4-phospho-D-erythronate + NAD(+) = (R)-3-hydroxy-2-oxo-4-phosphooxybutanoate + NADH + H(+) [RHEA:18829]
Step 3 of 5: phosphoserine transaminase (EC 2.6.1.52). Genes: serC (Xbed_00406, A0A1Y2SUV4)
  4-(phosphooxy)-L-threonine + 2-oxoglutarate = (R)-3-hydroxy-2-oxo-4-phosphooxybutanoate + L-glutamate [RHEA:16573]
  O-phospho-L-serine + 2-oxoglutarate = 3-phosphooxypyruvate + L-glutamate [RHEA:14329]
Step 4 of 5: 4-hydroxythreonine-4-phosphate dehydrogenase (EC 1.1.1.262). Genes: pdxA (Xbed_01993, A0A1Y2SLT7)
  4-(phosphooxy)-L-threonine + NAD(+) = 3-amino-2-oxopropyl phosphate + CO2 + NADH [RHEA:32275]
Step 5 of 5: pyridoxine 5'-phosphate synthase (EC 2.6.99.2). Genes: pdxJ (Xbed_02446, A0A1Y2SKP0)
  3-amino-2-oxopropyl phosphate + 1-deoxy-D-xylulose 5-phosphate = pyridoxine 5'-phosphate + phosphate + 2 H2O + H(+) [RHEA:15265]

Pathway: pyridoxine 5'-phosphate biosynthesis (cofactor biosynthesis) in Xenorhabdus beddingii.
